# RNA processing > pre-mRNA splicing > spliceosome assembly and disassembly > RNA helicase activities > RNA helicase (Prp16)

Organism: Erigeron canadensis
Source: MapMan bin assignment (PLAZA 5.0)

Genes assigned to this bin (1):
- ECA234G1819

Identifier: 16.2.7.1.6
Parent bin: RNA processing > pre-mRNA splicing > spliceosome assembly and disassembly > RNA helicase activities
